A KEGG organism pathway
Organism: Slackia exigua (Prokaryotes > Bacteria > Actinomycetota > Slackia)
Projected from a reference pathway through KEGG orthologs, so not all of it need apply to this organism.
Only part of this genome's gene assignments is listed here.

Genes
* cydB (M1L65_00235): cytochrome bd ubiquinol oxidase subunit II [K00426; EC 7.1.1.7]
* dnaA (M1L65_00015): chromosomal replication initiator protein [K02313]
* dltA (M1L65_02060): D-alanine--poly(phosphoribitol) ligase subunit 1 [K03367; EC 6.1.1.13]

The pathway described above: Two-component system - Slackia exigua
KEGG pathway seig02020
Class: Environmental Information Processing > Signal transduction

Two-component signal transduction systems enable bacteria to sense, respond, and adapt to changes in their environment or in their intracellular state. Each two-component system consists of a sensor protein-histidine kinase (HK) and a response regulator (RR). In the prototypical two-component pathway, the sensor HK phosphorylates its own conserved His residue in response to a signal(s) in the environment. Subsequently, the phosphoryl group of HK is transferred onto a specific Asp residue on the RR. The activated RR can then effect changes in cellular physiology, often by regulating gene expression. Two-component pathways thus often enable cells to sense and respond to stimuli by inducing changes in transcription.
